One subsystem of AGORA2 Edwardsiella tarda FL6 60, a genome-scale metabolic model of Edwardsiella tarda FL6 60, version 2.01: 175 reactions and 2 genes.

- 1-hydroxy S-ibuprofen-glucuronide + H2O -> 1-hydroxy S-ibuprofen + D-glucuronate + H+ in the cytosol. 1-hydroxy S-ibuprofen beta-glucuronidase, encoded by 718251.5.2857_56.peg.
- 1-OH-midazolam-glucuronide + H2O -> 1-OH-midazolam + D-glucuronate in the cytosol. 1-OH-midazolam-glucuronide beta-glucuronidase, encoded by 718251.5.2857_56.peg.
- 2-hydroxy-atorvastatin-acyl-glucuronide + H2O -> 2-hydroxy-atorvastatin-acid / ortho-hydroxy-atorvastatin acid + D-glucuronate + H+ in the cytosol. 2-hydroxy-atorvastatin-acyl-glucuronide beta-glucuronidase, encoded by 718251.5.2857_56.peg.
- 2-hydroxy-atorvastatin-lactone-glucuronide + H2O -> 2-hydroxy-atorvastatin-lactone / ortho-hydroxy-atorvastatin lactone + D-glucuronate in the cytosol. 2-hydroxy-atorvastatin-lactone-glucuronide beta-glucuronidase, encoded by 718251.5.2857_56.peg.
- 2-hydroxy S-ibuprofen-glucuronide + H2O -> 2-hydroxy-S-ibuprofen + D-glucuronate + H+ in the cytosol. 2-hydroxy-S-ibuprofen beta-glucuronidase, encoded by 718251.5.2857_56.peg.
- 2-Hydroxy Carbamazepine Glucuronide + H2O -> 2-Hydroxycarbamazepine + D-glucuronate in the cytosol. 2-Hydroxy Carbamazepine Glucuronide beta-glucuronidase, encoded by 718251.5.2857_56.peg.
- 2-Hydroxymetronidazole Glucuronide + H2O -> 2-Hydroxymetronidazole + D-glucuronate in the cytosol. 2-Hydroxymetronidazole Glucuronide beta-glucuronidase, encoded by 718251.5.2857_56.peg.
- 3-hydroxy S-ibuprofen-glucuronide + H2O -> 3-hydroxy S-ibuprofen + D-glucuronate + H+ in the cytosol. 3-hydroxy S-ibuprofen beta-glucuronidase, encoded by 718251.5.2857_56.peg.
- 3-Hydroxy Carbamazepine Glucuronide + H2O -> 3-Hydroxycarbamazepine + D-glucuronate in the cytosol. 3-Hydroxy Carbamazepine Glucuronide beta-glucuronidase, encoded by 718251.5.2857_56.peg.
- 3-Hydroxydesloratadine Glucuronide + H2O -> 3-Hydroxydesloratadine + D-glucuronate in the cytosol. 3-Hydroxydesloratadine Glucuronide beta-glucuronidase, encoded by 718251.5.2857_56.peg.
- 3-Hydroxy N-Desethylamiodarone Glucuronide (3-Hydroxy_MDEA_Glc) (M15) + H2O -> 3-Hydroxy N-Desethylamiodarone (3-Hydroxy_MDEA) (M8) + D-glucuronate in the cytosol. 3-Hydroxy N-Desethylamiodarone Glucuronide (3-Hydroxy_MDEA_Glc) (M15) beta-glucuronidase, encoded by 718251.5.2857_56.peg.
- 3-Hydroxymorphinan O-Glucuronide + H2O -> 3-Hydroxymorphinan + D-glucuronate in the cytosol. 3-Hydroxymorphinan O-Glucuronide beta-glucuronidase, encoded by 718251.5.2857_56.peg.
- 4-Dehydroxytempol 1-O-Glucuronide + H2O -> 4-Dehydroxytempol + D-glucuronate + H+ in the cytosol. 4-Dehydroxytempol 1-O-Glucuronide beta-glucuronidase, encoded by 718251.5.2857_56.peg.
- 4-OH-midazolam-glucuronide + H2O -> 4-OH-midazolam + D-glucuronate in the cytosol. 4-OH-midazolam-glucuronide beta-glucuronidase, encoded by 718251.5.2857_56.peg.
- 4-Hydroxydiclofenac Glucuronide + H2O -> 4-Hydroxydiclofenac + D-glucuronate + H+ in the cytosol. 4-Hydroxydiclofenac Glucuronide beta-glucuronidase, encoded by 718251.5.2857_56.peg.
- 4-Hydroxybenzyl Ketoprofen Glucuronide + H2O -> 4-Hydroxybenzyl Ketoprofen + D-glucuronate + H+ in the cytosol. 4-Hydroxybenzyl Ketoprofen Glucuronide beta-glucuronidase, encoded by 718251.5.2857_56.peg.
- 4-Hydroxy Levamisole Glucuronide + H2O -> 4-Hydroxy Levamisole (M1) + D-glucuronate in the cytosol. 4-Hydroxy Levamisole Glucuronide beta-glucuronidase, encoded by 718251.5.2857_56.peg.
- 4-Hydroxymethamphetamine Glucuronide + H2O -> 4-Hydroxymethamphetamine + D-glucuronate + H+ in the cytosol. 4-Hydroxymethamphetamine Glucuronide beta-glucuronidase, encoded by 718251.5.2857_56.peg.
- 4-Hydroxypropranolol Glucuronide + H2O -> 4-Hydroxypropanolol + D-glucuronate in the cytosol. 4-Hydroxypropranolol Glucuronide beta-glucuronidase, encoded by 718251.5.2857_56.peg.
- 4-Hydroxy Triazolam Glucuronide + H2O -> 4-Hydroxytriazolam + D-glucuronate in the cytosol. 4-Hydroxy Triazolam Glucuronide beta-glucuronidase, encoded by 718251.5.2857_56.peg.
- 4-Hydroxyvoriconazole Glucuronide + H2O -> 4-Hydroxyvoriconazole + D-glucuronate + H+ in the cytosol. 4-Hydroxyvoriconazole Glucuronide beta-glucuronidase, encoded by 718251.5.2857_56.peg.
- 5-hydroxy-fluvastatin-glucuronide + H2O -> 5-hydroxy-fluvastatin + D-glucuronate in the cytosol. 5-hydroxy-fluvastatin-glucuronide beta-glucuronidase, encoded by 718251.5.2857_56.peg.
- 5-Hydroxy-Sulfapyridine-O-Glucuronide + H2O -> 5-Hydroxy-Sulfapyridine + D-glucuronate + H+ in the cytosol. 5-Hydroxy-Sulfapyridine-O-Glucuronide beta-glucuronidase, encoded by 718251.5.2857_56.peg.
- 6-beta-OH-gliclazide-glucuronide + H2O -> 6-beta-OH-gliclazide + D-glucuronate in the cytosol. 6-beta-OH-gliclazide-glucuronide beta-glucuronidase, encoded by 718251.5.2857_56.peg.
- 6-hydroxy-fluvastatin-glucuronide + H2O -> 6-hydroxy-fluvastatin + D-glucuronate in the cytosol. 6-hydroxy-fluvastatin-glucuronide beta-glucuronidase, encoded by 718251.5.2857_56.peg.
- 7-beta-OH-gliclazide-glucuronide + H2O -> 7-beta-OH-gliclazide + D-glucuronate in the cytosol. 7-beta-OH-gliclazide beta-glucuronidase, encoded by 718251.5.2857_56.peg.
- 7-hydroxy-Efavirenz Glucuronide + H2O -> 7-hydroxy-Efavirenz + D-glucuronate + H+ in the cytosol. 7-hydroxy-Efavirenz Glucuronide beta-glucuronidase, encoded by 718251.5.2857_56.peg.
- 8,14-Dihydroxyefavirenz Glucuronide + H2O -> 8,14-Dihydroxyefavirenz + D-glucuronate + H+ in the cytosol. 8 14-Dihydroxyefavirenz Glucuronide beta-glucuronidase, encoded by 718251.5.2857_56.peg.
- 8-hydroxy-Efavirenz Glucuronide + H2O -> 8-hydroxy-Efavirenz + D-glucuronate + H+ in the cytosol. 8-hydroxy-Efavirenz Glucuronide beta-glucuronidase, encoded by 718251.5.2857_56.peg.
- Acetaminophen glucuronide + H2O -> acetaminophen/ paracetamol + D-glucuronate in the cytosol. Acetaminophen glucuronide beta-glucuronidase, encoded by 718251.5.2857_56.peg.
- Acetaminophen Glucuronide + H2O -> acetaminophen/ paracetamol + D-glucuronate in the cytosol. Acetaminophen Glucuronide beta-glucuronidase, encoded by 718251.5.2857_56.peg.
- Acetyl 4-Aminobenzoylglycine Glucuronide + H2O -> Acetyl 4-Aminobenzoylglycine + D-glucuronate in the cytosol. Acetyl 4-Aminobenzoylglycine Glucuronide beta-glucuronidase, encoded by 718251.5.2857_56.peg.
- O2 [periplasm] + R788 (Fostamatinib) [periplasm] -> CO2 [periplasm] + H+ [cytosol] + phosphate [cytosol] + R406 [periplasm]. Glycerone Phosphate Phosphohydrolase (Fostamatinib), periplasmatic, no gene assigned.
- 4-Hydroxyalprazolam Glucuronide + H2O -> 4-Hydroxyalprazolam + D-glucuronate in the cytosol. 4-Hydroxyalprazolam Glucuronide beta-glucuronidase, encoded by 718251.5.2857_56.peg.
- Alpha-Hydroxyalprazolam Glucuronide + H2O -> Alpha-Hydroxyalprazolam + D-glucuronate in the cytosol. Alpha-Hydroxyalprazolam Glucuronide beta-glucuronidase, encoded by 718251.5.2857_56.peg.
- Desmethylalfentanil Glucuronide (AM14 Glucuronide) + H2O -> Desmethylalfentanil (AM14) + D-glucuronate + H+ in the cytosol. Desmethylalfentanil Glucuronide (AM14 Glucuronide) beta-glucuronidase, encoded by 718251.5.2857_56.peg.
- AM1c-glucuronide (cyclosporine) + H2O -> AM1c (cyclosporine) + D-glucuronate in the cytosol. AM1c-glucuronide (cyclosporine) beta-glucuronidase, encoded by 718251.5.2857_56.peg.
- N-(4-Hydroxyphenyl)Propanamide Glucuronide (AM5 Glucuronide) + H2O -> N-(4-Hydroxyphenyl)Propanamide (AM5) + D-glucuronate + H+ in the cytosol. N-(4-Hydroxyphenyl)Propanamide Glucuronide (AM5 Glucuronide) beta-glucuronidase, encoded by 718251.5.2857_56.peg.
- Desmethylnoralfentanil Glucuronide (AM6 Glucuronide) + H2O -> Desmethylnoralfentanil (AM6) + D-glucuronate + H+ in the cytosol. Desmethylnoralfentanil Glucuronide (AM6 Glucuronide) beta-glucuronidase, encoded by 718251.5.2857_56.peg.
- Carboxylamiodarone Glucuronide (M19) + H2O -> Carboxylamiodarone (M12) + D-glucuronate + H+ in the cytosol. Carboxylamiodarone Glucuronide (M19) beta-glucuronidase, encoded by 718251.5.2857_56.peg.
- Amiodarone Glucuronide (M16) + H2O -> Amiodarone + D-glucuronate + H+ in the cytosol. Amiodarone Glucuronide (M16) beta-glucuronidase, encoded by 718251.5.2857_56.peg.
- Amantadine M6 Glucuronide + H2O -> Oxidation Product Of M3 M6 + D-glucuronate in the cytosol. Amantadine M6 Glucuronide beta-glucuronidase, encoded by 718251.5.2857_56.peg.
- 4-Aminobenzoylglycine Glucuronide + H2O -> 4-Aminobenzoylglycine + D-glucuronate in the cytosol. 4-Aminobenzoylglycine Glucuronide beta-glucuronidase, encoded by 718251.5.2857_56.peg.
- atorvastatin-acyl-glucuronide / G2 -> atorvastatin-lactone + D-glucuronate in the cytosol. atorvastatin-acyl-glucuronide / G2 beta-glucuronidase, encoded by 718251.5.2857_56.peg.
- atorvastatin-ether-glucuronide -G1 + 2 H2O -> atorvastatin-acid + 2 D-glucuronate in the cytosol. atorvastatin-ether-glucuronide -G1 beta-glucuronidase, encoded by 718251.5.2857_56.peg.
- atorvastatin-lactone-ether-glucuronide / G3 + H2O -> atorvastatin-lactone + D-glucuronate in the cytosol. atorvastatin-lactone-ether-glucuronide / G3 beta-glucuronidase, encoded by 718251.5.2857_56.peg.
- Bis-(P-Hydroxy-Phenyl)-Pyridyl-2-Methane Glucuronide + H2O -> (Bis-(P-Hydroxyphenyl)-Pyridyl-2-Methane + D-glucuronate + H+ in the cytosol. Bis-(P-Hydroxy-Phenyl)-Pyridyl-2-Methane Glucuronide beta-glucuronidase, encoded by 718251.5.2857_56.peg.
- BILR M10 + H2O -> BILR 355 + D-glucuronate + H+ in the cytosol. BILR M10 beta-glucuronidase, encoded by 718251.5.2857_56.peg.
- BILR M12 + H2O -> BILR M7 + D-glucuronate + H+ in the cytosol. BILR M12 beta-glucuronidase, encoded by 718251.5.2857_56.peg.
- BILR M15 + H2O -> BILR M14 + D-glucuronate + H+ in the cytosol. BILR M15 beta-glucuronidase, encoded by 718251.5.2857_56.peg.
- BILR M16 + H2O -> BILR 355 + D-glucuronate + H+ in the cytosol. BILR M16 beta-glucuronidase, encoded by 718251.5.2857_56.peg.
- Bosentan Glucuronide + H2O -> Bosentan + D-glucuronate + H+ in the cytosol. Bosentan Glucuronide beta-glucuronidase, encoded by 718251.5.2857_56.peg.
- Benzoic Acid Glucuronide + H2O -> benzoate + D-glucuronate + H+ in the cytosol. Benzoic Acid Glucuronide beta-glucuronidase, encoded by 718251.5.2857_56.peg.
- S-carboxy ibuprofen glucuronide + H2O -> S-carboxy ibuprofen + D-glucuronate + H+ in the cytosol. S-carboxy ibuprofen beta-glucuronidase, encoded by 718251.5.2857_56.peg.
- Carbamazepine Glucuronide + H2O -> Carbamazepine + D-glucuronate in the cytosol. Carbamazepine Glucuronide beta-glucuronidase, encoded by 718251.5.2857_56.peg.
- CD6168 Glucuronide + H2O -> CD6168 + D-glucuronate + 2 H+ in the cytosol. CD6168 Glucuronide beta-glucuronidase, encoded by 718251.5.2857_56.peg.
- Chloramphenicol 3-Glucuronide + H2O -> Chloramphenicol + D-glucuronate in the cytosol. Chloramphenicol 3-Glucuronide beta-glucuronidase, encoded by 718251.5.2857_56.peg.
- Carboxycelecoxib Glucuronide + H2O -> Carboxycelecoxib + D-glucuronate + H+ in the cytosol. Carboxycelecoxib Glucuronide beta-glucuronidase, encoded by 718251.5.2857_56.peg.
- Celecoxib Glucuronide + H2O -> Celecoxib + D-glucuronate in the cytosol. Celecoxib Glucuronide beta-glucuronidase, encoded by 718251.5.2857_56.peg.
- Clopidogrel Acyl-Beta-D-Glucuronide + H2O -> Clopidogrel Carboxylic Acid + D-glucuronate in the cytosol. Clopidogrel Acyl-Beta-D-Glucuronide beta-glucuronidase, encoded by 718251.5.2857_56.peg.
- cerivastatin-M1-glucuronide + H2O -> cerivastatin-M1 + D-glucuronate in the cytosol. cerivastatin-M1-glucuronide beta-glucuronidase, encoded by 718251.5.2857_56.peg.
- cerivastatin-M23-glucuronide + H2O -> cerivastatin-M23 + D-glucuronate in the cytosol. cerivastatin-M23-glucuronide beta-glucuronidase, encoded by 718251.5.2857_56.peg.
- Deaminated Amiodarone Glucuronide (M14) + H2O -> Deaminated Amiodarone (M5) + D-glucuronate in the cytosol. Deaminated Amiodarone Glucuronide (M14) beta-glucuronidase, encoded by 718251.5.2857_56.peg.
- Diclofenac Acyl Glucuronide + H2O -> Diclofenac + D-glucuronate + H+ in the cytosol. Diclofenac Acyl Glucuronide beta-glucuronidase, encoded by 718251.5.2857_56.peg.
- Di-N-Desethylamiodarone Glucuronide Conjugate (DDEA_Glc) + H2O -> Di-N-Desethylamiodarone (DDEA) + D-glucuronate in the cytosol. Di-N-Desethylamiodarone Glucuronide Conjugate (DDEA_Glc) beta-glucuronidase, encoded by 718251.5.2857_56.peg.
- Desmethylastemozole Glucuronide + H2O -> Desmethylastemizole + D-glucuronate in the cytosol. Desmethylastemozole Glucuronide beta-glucuronidase, encoded by 718251.5.2857_56.peg.
- Digoxin 16-Glucuronide + H2O -> Digoxin + D-glucuronate + H+ in the cytosol. Digoxin 16-Glucuronide beta-glucuronidase, encoded by 718251.5.2857_56.peg.
- Deleobuvir Glucuronide + H2O -> Deleobuvir + D-glucuronate + 2 H+ in the cytosol. Deleobuvir Glucuronide beta-glucuronidase, encoded by 718251.5.2857_56.peg.
- Donepezil Metabolite M11 + H2O -> 6-O-Desmethyldonepezil + D-glucuronate in the cytosol. Donepezil Metabolite M11 beta-glucuronidase, encoded by 718251.5.2857_56.peg.
- Donepezil Metabolite M12 + H2O -> 5-O-Desmethyl Donepezil + D-glucuronate in the cytosol. Donepezil Metabolite M12 beta-glucuronidase, encoded by 718251.5.2857_56.peg.
- Donepezil Metabolite M13 + H2O -> Donepezil Metabolite M9 + D-glucuronate in the cytosol. Donepezil Metabolite M13 beta-glucuronidase, encoded by 718251.5.2857_56.peg.
- Donepezil Metabolite M14 + H2O -> Donepezil Metabolite M9 + D-glucuronate in the cytosol. Donepezil Metabolite M14 beta-glucuronidase, encoded by 718251.5.2857_56.peg.
- Etravarine Dihydroxylated Glucuronide + H2O -> Etravarine Dihydroxylated (M4, M5, M6) + D-glucuronate + H+ in the cytosol. Etravarine Dihydroxylated Glucuronide beta-glucuronidase, encoded by 718251.5.2857_56.peg.
- Dihydroxyvoriconazole Glucuronide + H2O -> Dihydroxyvoriconazole + D-glucuronate + H+ in the cytosol. Dihydroxyvoriconazole Glucuronide beta-glucuronidase, encoded by 718251.5.2857_56.peg.
- Dextrorphan O-Glucuronide + H2O -> Dextrorphan + D-glucuronate + H+ in the cytosol. Dextrorphan O-Glucuronide beta-glucuronidase, encoded by 718251.5.2857_56.peg.
- Efavirenz Glucuronide + H2O -> Efavirenz + D-glucuronate + H+ in the cytosol. Efavirenz Glucuronide beta-glucuronidase, encoded by 718251.5.2857_56.peg.
- Eltrombopag Glucuronide (M2) + H2O -> Eltrombopag + D-glucuronate + H+ in the cytosol. Eltrombopag Glucuronide (M2) beta-glucuronidase, encoded by 718251.5.2857_56.peg.
- Eltrombopag M4 (Glucuronide Conjugate) + H2O -> D-glucuronate + H+ + Sb_Y (Intermediate Of M4) in the cytosol. Eltrombopag M4 (Glucuronide Conjugate) beta-glucuronidase, encoded by 718251.5.2857_56.peg.
- 17beta-estradiol 3-glucosiduronic acid + H2O -> Estradiol c + D-glucuronate + H+ in the cytosol. Estradiol-17-glucuronide beta-glucuronidase, encoded by 718251.5.2857_56.peg.
- 16-Glucuronide-estriol + H2O -> Estriol c + D-glucuronate + H+ in the cytosol. Estriol-16-glucuronide beta-glucuronidase, encoded by 718251.5.2857_56.peg.
- estrone 3-glucosiduronic acid + H2O -> Estrone cytosol + D-glucuronate + H+ in the cytosol. Estrone-3-glucuronide beta-glucuronidase, encoded by 718251.5.2857_56.peg.
- Ezetimibe Glucuronide + H2O -> Ezetimibe + D-glucuronate in the cytosol. Ezetimibe Glucuronide beta-glucuronidase, encoded by 718251.5.2857_56.peg.
- 5-Fluorocytosine + H2O + H+ -> 5-Fluorouracil + Ammonium in the cytosol. Cytosine Deaminase (5-Fluorocytosine), encoded by 718251.5.3070.peg.
- fluvstatin-glucuronide + H2O -> fluvastatin + D-glucuronate in the cytosol. fluvstatin-glucuronide beta-glucuronidase, encoded by 718251.5.2857_56.peg.
- des-isopropyl-dihydro-fluvastatin-tetranor-glucuronide + H2O -> des-isopropyl-dihydro-fluvastatin-tetranor + D-glucuronate in the cytosol. des-isopropyl-dihydro-fluvastatin-tetranor-glucuronide beta-glucuronidase, encoded by 718251.5.2857_56.peg.
- Galantamine Glucuronide + H2O -> D-glucuronate + Galantamine in the cytosol. Galantamine Glucuronide beta-glucuronidase, encoded by 718251.5.2857_56.peg.
- Gemfibrozil 1-O-Beta-Glucuronide + H2O -> D-glucuronate + Gemfibrozil + H+ in the cytosol. Gemfibrozil 1-O-Beta-Glucuronide beta-glucuronidase, encoded by 718251.5.2857_56.peg.
- M3 Glucuronide + H2O -> D-glucuronate + Gemfibrozil M3 (Benzoic Acid Metabolite) + H+ in the cytosol. M3 Glucuronide beta-glucuronidase, encoded by 718251.5.2857_56.peg.
- M2 Glucuronide + H2O -> D-glucuronate + Gemfibrozil M2 (Benzyl Alcohol Metabolite) + H+ in the cytosol. M2 Glucuronide beta-glucuronidase, encoded by 718251.5.2857_56.peg.
- M1 Glucuronide + H2O -> D-glucuronate + Gemfibrozil M1 (4-Ring Hydroxylated Metabolite) + H+ in the cytosol. M1 Glucuronide beta-glucuronidase, encoded by 718251.5.2857_56.peg.
- glucuronide-thiomethyl-acetaminophen conjugate + H2O -> D-glucuronate + thiomethyl-conjugate-acetaminophen in the cytosol. glucuronide-thiomethyl-acetaminophen conjugate beta-glucuronidase, encoded by 718251.5.2857_56.peg.
- ATP [cytosol] + H2O [cytosol] + potassium [periplasm] -> ADP [cytosol] + H+ [periplasm] + potassium [cytosol] + phosphate [cytosol]. H+/K+ Gastric/Non-Gastric P-ATPase And ABC ATPase, periplasmatic (EC 3.6.3.10, 3.6.3.12), no gene assigned.
- H2O + Hesperetin 3,7-Diglucuronide -> D-glucuronate + Hesperetin 7-O-Glucuronide (Aglycone Of Hesperidin) in the cytosol. Hesperetin 3 7-Diglucuronide beta-glucuronidase, encoded by 718251.5.2857_56.peg.
- H2O + Hesperetin 7-O-Glucuronide (Aglycone Of Hesperidin) -> D-glucuronate + Hesperetin in the cytosol. Hesperetin 7-O-Glucuronide (Aglycone Of Hesperidin) beta-glucuronidase, encoded by 718251.5.2857_56.peg.
- H2O + Hesperetin 3,7-Diglucuronide -> D-glucuronate + Hesperetin 3-O-Glucuronide (Aglycone Of Hesperidin) in the cytosol. Hesperetin 3 7-Diglucuronide beta-glucuronidase, encoded by 718251.5.2857_56.peg.
- H2O + Hesperetin 3-O-Glucuronide (Aglycone Of Hesperidin) -> D-glucuronate + Hesperetin in the cytosol. Hesperetin 3-O-Glucuronide (Aglycone Of Hesperidin) beta-glucuronidase, encoded by 718251.5.2857_56.peg.
- H2O + Hesperetin 3-O-Glucuronide 7-Sulfate -> D-glucuronate + H+ + Hesperetin 7-O-Sulfate in the cytosol. Hesperetin 3-O-Glucuronide 7-Sulfate beta-glucuronidase, encoded by 718251.5.2857_56.peg.
- H2O + Hesperetin 7-O-Glucuronide 3-Sulfate -> D-glucuronate + H+ + Hesperetin 3-O-Sulfate in the cytosol. Hesperetin 7-O-Glucuronide 3-Sulfate beta-glucuronidase, encoded by 718251.5.2857_56.peg.
- H2O + ibuprofen acyl glucuronide -> D-glucuronate + H+ + ibuprofen-S in the cytosol. ibuprofen acyl glucuronide beta-glucuronidase, encoded by 718251.5.2857_56.peg.
- H2O + Indomethacin Glucuronide -> D-glucuronate + H+ + Indomethacin in the cytosol. Indomethacin Glucuronide beta-glucuronidase, encoded by 718251.5.2857_56.peg.
- H2O + Indanyl Glucuronide M1 -> D-glucuronate + H+ + Indinavir in the cytosol. Indanyl Glucuronide M1 beta-glucuronidase, encoded by 718251.5.2857_56.peg.
- H2O + Isosorbide 5-Mononitrate 2-Beta-D-Glucuronide -> D-glucuronate + Isosorbide 5-Mononitrate in the cytosol. Isosorbide 5-Mononitrate 2-Beta-D-Glucuronide beta-glucuronidase, encoded by 718251.5.2857_56.peg.
- H2O + Ketoprofen Glucuronide -> D-glucuronate + H+ + Ketoprofen (2-(3-Benzoylphenyl)Propionic Acid) in the cytosol. Ketoprofen Glucuronide beta-glucuronidase, encoded by 718251.5.2857_56.peg.
- H2O + Losartan-N1-glucuronide -> D-glucuronate + H+ + Losartan in the cytosol. Losartan-N1-glucuronide beta-glucuronidase, encoded by 718251.5.2857_56.peg.
- H2O + Losartan-M4 (glucuronide derivative) -> D-glucuronate + H+ + Losartan-E3174/ losartan-M6 in the cytosol. Losartan-M4 (glucuronide derivative) beta-glucuronidase, encoded by 718251.5.2857_56.peg.
- H2O + Losartan-N2-glucuronide / Losartan-M7 -> D-glucuronate + H+ + Losartan in the cytosol. Losartan-N2-glucuronide / Losartan-M7 beta-glucuronidase, encoded by 718251.5.2857_56.peg.
- H2O + Midazolam-Glucuronide -> D-glucuronate + H+ + Midazolam in the cytosol. Midazolam-glucuronide beta-glucuronidase, encoded by 718251.5.2857_56.peg.
- H2O + Midazolam Glucuronide -> D-glucuronate + Midazolam in the cytosol. Midazolam Glucuronide beta-glucuronidase, encoded by 718251.5.2857_56.peg.
- H2O + Misonidazole Glucuronide -> D-glucuronate + Misonidazole in the cytosol. Misonidazole Glucuronide beta-glucuronidase, encoded by 718251.5.2857_56.peg.
- H2O + Morphine 3-Glucuronide -> D-glucuronate + H+ + Morphine in the cytosol. Morphine 3-Glucuronide beta-glucuronidase, encoded by 718251.5.2857_56.peg.
- H2O + Morphine 6-Glucuronide -> D-glucuronate + H+ + Morphine in the cytosol. Morphine 6-Glucuronide beta-glucuronidase, encoded by 718251.5.2857_56.peg.
- H2O + Metronidazole Beta-D-Glucuronide -> D-glucuronate + Metronidazole in the cytosol. Metronidazole Beta-D-Glucuronide beta-glucuronidase, encoded by 718251.5.2857_56.peg.
- H2O + Nisoldipine (M5) Glucuronide -> D-glucuronate + H+ + Nisoldipine (M5) in the cytosol. Nisoldipine (M5) Glucuronide beta-glucuronidase, encoded by 718251.5.2857_56.peg.
- H2O + H+ + Norverapamil Glucuronide -> D-glucuronate + Norverapamil in the cytosol. Norverapamil Glucuronide beta-glucuronidase, encoded by 718251.5.2857_56.peg.
- Norverapamil [cytosol] -> Norverapamil [periplasm]. beta-glucuronidase reaction product export Norverapamil, periplasmatic, no gene assigned.
- N-Hydroxylated Phenacetin Glucuronide + H2O -> N-Hydroxylated Phenacetin + D-glucuronate in the cytosol. N-Hydroxylated Phenacetin Glucuronide beta-glucuronidase, encoded by 718251.5.2857_56.peg.
- H2O + O-Desmethylepigalantamine Glucuronide -> D-glucuronate + O-Desmethylepigalantamine in the cytosol. O-Desmethylepigalantamine Glucuronide beta-glucuronidase, encoded by 718251.5.2857_56.peg.
- H2O + O-Desmethylgalantamine Glucuronide -> D-glucuronate + O-Desmethylgalantamine in the cytosol. O-Desmethylgalantamine Glucuronide beta-glucuronidase, encoded by 718251.5.2857_56.peg.
- H2O + Etravarine Monohydroxylated Glucuronide (M7) -> D-glucuronate + H+ + Etravarine Monohydroxylated (M1, M2, M3) in the cytosol. Etravarine Monohydroxylated Glucuronide (M7) beta-glucuronidase, encoded by 718251.5.2857_56.peg.
- H2O + Phenobarbital O-Glucuronide -> D-glucuronate + P-Hydroxyphenobarbital in the cytosol. Phenobarbital O-Glucuronide beta-glucuronidase, encoded by 718251.5.2857_56.peg.
- H2O + 3-(3-Hydroxyphenyl)Propionate Glucuronide -> D-glucuronate + p-hydroxyphenylpropionic acid in the cytosol. 3-(3-Hydroxyphenyl)Propionate Glucuronide beta-glucuronidase, encoded by 718251.5.2857_56.peg.
- H2O + Phenacetin Glucuronide -> N-Hydroxylated Phenacetin + D-glucuronate in the cytosol. Phenacetin Glucuronide beta-glucuronidase, encoded by 718251.5.2857_56.peg.
- H2O + Probenecid Acyl Beta-D-Glucuronide -> D-glucuronate + H+ + Probenecid in the cytosol. Probenecid Acyl Beta-D-Glucuronide beta-glucuronidase, encoded by 718251.5.2857_56.peg.
- H2O + Prontosil Glucuronide -> D-glucuronate + Prontosil in the cytosol. Prontosil Glucuronide beta-glucuronidase, encoded by 718251.5.2857_56.peg.
- H2O + Propranolol Glucuronide -> D-glucuronate + Propranolol in the cytosol. Propranolol Glucuronide beta-glucuronidase, encoded by 718251.5.2857_56.peg.
- H2O + Paroxetine Mii Glucuronide -> D-glucuronate + H+ + Paroxetine Mii in the cytosol. Paroxetine Mii Glucuronide beta-glucuronidase, encoded by 718251.5.2857_56.peg.
- H2O + Paroxetine Mi Glucuronide -> D-glucuronate + H+ + Paroxetine Mi in the cytosol. Paroxetine Mi Glucuronide beta-glucuronidase, encoded by 718251.5.2857_56.peg.
- 2 H2O + pitavastatin-glucuronide -> 2 D-glucuronate + 2 H+ + pitavastatin in the cytosol. pitavastatin-glucuronide beta-glucuronidase, encoded by 718251.5.2857_56.peg.
- H2O + pravastatin glucuronide -> D-glucuronate + pravastatin in the cytosol. pravastatin glucuronide beta-glucuronidase, encoded by 718251.5.2857_56.peg.
- H2O + Lactam N-Glucuronide Of R406 -> D-glucuronate + H+ + R406 in the cytosol. Lactam N-Glucuronide Of R406 beta-glucuronidase, encoded by 718251.5.2857_56.peg.
- H2O + Glucuronide R529 -> D-glucuronate + H+ + R529 in the cytosol. Glucuronide R529 beta-glucuronidase, encoded by 718251.5.2857_56.peg.
- H2O + regorafenib-N-ß-glucuronide -> D-glucuronate + H+ + Regorafenib in the cytosol. Regorafenib-glucuronide beta-glucuronidase, encoded by 718251.5.2857_56.peg.
- H2O + Repaglinide Acyl-Beta-D-Glucuronide -> D-glucuronate + H+ + Repaglinide in the cytosol. Repaglinide Acyl-Beta-D-Glucuronide beta-glucuronidase, encoded by 718251.5.2857_56.peg.
- H2O + SKF 104557 Carbamyl Glucuronide -> CO2 + D-glucuronate + H+ + SKF 104557 (N-Despropyl Ropinirole) in the cytosol. SKF 104557 Carbamyl Glucuronide beta-glucuronidase, encoded by 718251.5.2857_56.peg.
- H2O + SKF 96990 Glucuronide -> D-glucuronate + SKF 96990 in the cytosol. SKF 96990 Glucuronide beta-glucuronidase, encoded by 718251.5.2857_56.peg.
- H2O + SKF 89124 Glucuronide -> D-glucuronate + Hydroxy Ropinirole in the cytosol. SKF 89124 Glucuronide beta-glucuronidase, encoded by 718251.5.2857_56.peg.
- 2 H2O + rosuvastatin-glucuronide -> 2 D-glucuronate + 2 H+ + rosuvastatin in the cytosol. rosuvastatin-glucuronide beta-glucuronidase, encoded by 718251.5.2857_56.peg.
- R-6-Hydroxywarfarin Glucuronate + H2O -> R-6-Hydroxywarfarin + D-glucuronate + 2 H+ in the cytosol. R-6-Hydroxywarfarin Glucuronate beta-glucuronidase, encoded by 718251.5.2857_56.peg.
- R-7-Hydroxy Warfarin Glucuronate + H2O -> R-7-Hydroxywarfarin + D-glucuronate + 2 H+ in the cytosol. R-7-Hydroxy Warfarin Glucuronate beta-glucuronidase, encoded by 718251.5.2857_56.peg.
- R-8-Hydroxywarfarin Glucuronate + H2O -> R-8-Hydroxywarfarin + D-glucuronate + 2 H+ in the cytosol. R-8-Hydroxywarfarin Glucuronate beta-glucuronidase, encoded by 718251.5.2857_56.peg.
- H2O + SCH 488128 -> Ezetimibe + D-glucuronate in the cytosol. SCH 488128 beta-glucuronidase, encoded by 718251.5.2857_56.peg.
- H2O + SCH 57871 Glucuronide -> D-glucuronate + SCH 57871 in the cytosol. SCH 57871 Glucuronide beta-glucuronidase, encoded by 718251.5.2857_56.peg.
- H2O + Nw 1689 Acyl Glucuronide -> D-glucuronate + H+ + Nw 1689 (N-Dealkylated Safinamide) in the cytosol. Nw 1689 Acyl Glucuronide beta-glucuronidase, encoded by 718251.5.2857_56.peg.
- H2O + Sulfathiazole Glucuronide -> D-glucuronate + Sulfathiazole in the cytosol. Sulfathiazole Glucuronide beta-glucuronidase, encoded by 718251.5.2857_56.peg.
- H2O + simvastatin-acyl-glucuronide -> D-glucuronate + H+ + simvastatin dihydroxy acid form in the cytosol. simvastatin-acyl-glucuronide beta-glucuronidase, encoded by 718251.5.2857_56.peg.
- H2O + 2-Sulfamoylacetylphenol Glucuronide -> D-glucuronate + H+ + 2-Sulfamoylacetylphenol in the cytosol. 2-Sulfamoylacetylphenol Glucuronide beta-glucuronidase, encoded by 718251.5.2857_56.peg.
- H2O + SN38 glucuronide -> D-glucuronate + H+ + SN-38 in the cytosol. SN38 glucuronide beta-glucuronidase, encoded by 718251.5.2857_56.peg.
- H2O + Sulfinpyrazone Glucuronide -> D-glucuronate + Sulfinpyrazone in the cytosol. Sulfinpyrazone Glucuronide beta-glucuronidase, encoded by 718251.5.2857_56.peg.
- H2O + Sulfinpyrazone Sulfone Glucuronide -> D-glucuronate + Sulfinpyrazone Sulfone in the cytosol. Sulfinpyrazone Sulfone Glucuronide beta-glucuronidase, encoded by 718251.5.2857_56.peg.
- H2O + Sitagliptin M3 (Ether Glucuronide Conjugate Of A Hydroxylated Derivative) -> D-glucuronate + Sitagliptin in the cytosol. Sitagliptin M3 (Ether Glucuronide Conjugate Of A Hydroxylated Derivative) beta-glucuronidase, encoded by 718251.5.2857_56.peg.
- H2O + H+ + Sitagliptin M4 (N-Carbomyl Glucuronide Conjugate) -> CO2 + D-glucuronate + Sitagliptin in the cytosol. Sitagliptin M4 (N-Carbomyl Glucuronide Conjugate) beta-glucuronidase, encoded by 718251.5.2857_56.peg.
- S-4-Hydroxywarfarin Glucuronate + H2O -> S-4-Hydroxywarfarin + D-glucuronate + 2 H+ in the cytosol. S-4-Hydroxywarfarin Glucuronate beta-glucuronidase, encoded by 718251.5.2857_56.peg.
- S-6-Hydroxywarfarin Glucuronate + H2O -> S-6-Hydroxywarfarin + D-glucuronate + 2 H+ in the cytosol. S-6-Hydroxywarfarin Glucuronate beta-glucuronidase, encoded by 718251.5.2857_56.peg.
- H2O + N-(2-Methyl-3-Chlorophenyl)-Anthranilic Acid -> D-glucuronate + H+ + Tolfenamic Acid in the cytosol. N-(2-Methyl-3-Chlorophenyl)-Anthranilic Acid beta-glucuronidase, encoded by 718251.5.2857_56.peg.
- H2O + Troglitazone Glucuronide -> D-glucuronate + Troglitazone in the cytosol. Troglitazone Glucuronide beta-glucuronidase, encoded by 718251.5.2857_56.peg.
- 2 H+ [periplasm] + NADH [cytosol] + NADP+ [cytosol] -> 2 H+ [cytosol] + NAD+ [cytosol] + NADPH [cytosol]. NAD(P) transhydrogenase, periplasmatic (EC 1.6.1.1), no gene assigned.
- H2O + N-(2-Hydroxymethyl-3-Chlorophenyl)-Anthranilic Acid -> D-glucuronate + H+ + Tolfenamic Acid 2 in the cytosol. N-(2-Hydroxymethyl-3-Chlorophenyl)-Anthranilic Acid beta-glucuronidase, encoded by 718251.5.2857_56.peg.
- H2O + N-(2-Hydroxymethyl-3-Chloro-4-Hydroxyphenyl)-Anthranilic Acid -> D-glucuronate + H+ + Tolfenamic Acid 2A in the cytosol. N-(2-Hydroxymethyl-3-Chloro-4-Hydroxyphenyl)-Anthranilic Acid beta-glucuronidase, encoded by 718251.5.2857_56.peg.
- H2O + N-(2-Formyl-3-Chlorophenyl) Anthranilic Acid -> D-glucuronate + H+ + Tolfenamic Acid 3 in the cytosol. N-(2-Formyl-3-Chlorophenyl) Anthranilic Acid beta-glucuronidase, encoded by 718251.5.2857_56.peg.
- H2O + Tolfenamic Acid M4A -> D-glucuronate + H+ + Tolfenamic Acid 1A in the cytosol. Tolfenamic Acid M4A beta-glucuronidase, encoded by 718251.5.2857_56.peg.
- H2O + N-(2-Methyl-3- Chloro-4-Hydroxyphenyl)-Anthranilic Acid -> D-glucuronate + H+ + Tolfenamic Acid 1A in the cytosol. N-(2-Methyl-3- Chloro-4-Hydroxyphenyl)-Anthranilic Acid beta-glucuronidase, encoded by 718251.5.2857_56.peg.
- H2O + Tolfenamic Acid M5A -> D-glucuronate + Tolfenamic Acid 1B in the cytosol. Tolfenamic Acid M5A beta-glucuronidase, encoded by 718251.5.2857_56.peg.
- H2O + Tolfenamic Acid M5B -> D-glucuronate + N-(2-Methyl-3-Chloro-5-Hydroxyphenyl)-Anthranilic Acid in the cytosol. Tolfenamic Acid M5B beta-glucuronidase, encoded by 718251.5.2857_56.peg.
- H2O + N-(2-Methyl-3-Chloro-5-Hydroxyphenyl)-Anthranilic Acid -> D-glucuronate + H+ + Tolfenamic Acid 1B in the cytosol. N-(2-Methyl-3-Chloro-5-Hydroxyphenyl)-Anthranilic Acid beta-glucuronidase, encoded by 718251.5.2857_56.peg.
- H2O + N-(2-Carboxy-3-Chlorophenyl)-Anthranilic Acid -> D-glucuronate + H+ + Tolfenamic Acid 4 in the cytosol. N-(2-Carboxy-3-Chlorophenyl)-Anthranilic Acid beta-glucuronidase, encoded by 718251.5.2857_56.peg.
- H2O + N-(2-Methyl-3-Chloro-4-Metoxyphenyl)-Anthranilic Acid -> D-glucuronate + H+ + Tolfenamic Acid 1X in the cytosol. N-(2-Methyl-3-Chloro-4-Metoxyphenyl)-Anthranilic Acid beta-glucuronidase, encoded by 718251.5.2857_56.peg.
- H2O + Telmisartan Glucuronide -> D-glucuronate + H+ + Telmisartan in the cytosol. Telmisartan Glucuronide beta-glucuronidase, encoded by 718251.5.2857_56.peg.
- H2O + Tolcapone N-Acetyl Amino Glucuronide -> D-glucuronate + Tolcapone N-Acetyl Amino Metabolite in the cytosol. Tolcapone N-Acetyl Amino Glucuronide beta-glucuronidase, encoded by 718251.5.2857_56.peg.
- H2O + Tolcapone Amine Glucuronide -> D-glucuronate + Tolcapone Amine Derivative in the cytosol. Tolcapone Amine Glucuronide beta-glucuronidase, encoded by 718251.5.2857_56.peg.
- H2O + Tolcapone 3-Beta-D-Glucuronide -> D-glucuronate + Tolcapone in the cytosol. Tolcapone 3-Beta-D-Glucuronide beta-glucuronidase, encoded by 718251.5.2857_56.peg.
- H2O + Tempol 1-O-Glucuronide And 4-O-Glucoside -> D-glucuronate + H+ + Tempol 4-O-Glucoside in the cytosol. Tempol 1-O-Glucuronide And 4-O-Glucoside beta-glucuronidase, encoded by 718251.5.2857_56.peg.
- H2O + Tempol 4-O-Glucuronide -> D-glucuronate + H+ + Tempol Hydroxylamine in the cytosol. Tempol 4-O-Glucuronide beta-glucuronidase, encoded by 718251.5.2857_56.peg.
- H2O + thiomethyl-sulphoxide-acetaminophen-glucuronide -> D-glucuronate + thiomethyl-sulphoxide-conjugate-acetaminophen in the cytosol. thiomethyl-sulphoxide-acetaminophen-glucuronide beta-glucuronidase, encoded by 718251.5.2857_56.peg.
- 2 S-Adenosyl-L-homocysteine + Eltrombopag M3 (Glucuronide Conjugate) + 4 H+ + 2 NADH -> 2 S-Adenosyl-L-methionine + D-glucuronate + 2 NAD+ + Sb-611855 (Intermediate Of M3) in the cytosol. Eltrombopag M3 (Glucuronide Conjugate) beta-glucuronidase, encoded by 718251.5.2857_56.peg.
- S-Adenosyl-L-methionine + glucuronide-conjugate of 3-methoxy-acetaminophen + H2O -> 3-methoxy-acetaminophen + S-Adenosyl-L-homocysteine + D-glucuronate + H+ in the cytosol. glucuronide-conjugate of 3-methoxy-acetaminophen beta-glucuronidase, encoded by 718251.5.2857_56.peg.

Genes: 718251.5.2857_56.peg, 718251.5.3070.peg

Subsystem: Drug metabolism